FMN biosynthesis in Streptomonospora alba

Class: Cofactor biosynthesis. Proteins placed by automatic annotation (unreviewed entries).

Sub-pathway: FMN from riboflavin (ATP route)
Step 1 of 1: riboflavin kinase (EC 2.7.1.26); FAD synthase (EC 2.7.7.2). Genes: LP52_14080 (A0A0C2JHI5)
  riboflavin + ATP = FMN + ADP + H(+) [RHEA:14357]
  FMN + ATP + H(+) = FAD + diphosphate [RHEA:17237]
